Riboflavin biosynthesis in Aspergillus taichungensis

Class: Cofactor biosynthesis. Proteins placed by automatic annotation (unreviewed entries).

Sub-pathway: 2-hydroxy-3-oxobutyl phosphate from D-ribulose 5-phosphate
Step 1 of 1: 3,4-dihydroxy-2-butanone-4-phosphate synthase (EC 4.1.99.12). Genes: BDW42DRAFT_146631 (A0A2J5HM37)
  D-ribulose 5-phosphate = (2S)-2-hydroxy-3-oxobutyl phosphate + formate + H(+) [RHEA:18457]

Sub-pathway: riboflavin from 2-hydroxy-3-oxobutyl phosphate and 5-amino-6-(D-ribitylamino)uracil
Step 1 of 2: 6,7-dimethyl-8-ribityllumazine synthase (EC 2.5.1.78). Genes: BDW42DRAFT_50059 (A0A2J5I3D7)
  (2S)-2-hydroxy-3-oxobutyl phosphate + 5-amino-6-(D-ribitylamino)uracil = 6,7-dimethyl-8-(1-D-ribityl)lumazine + phosphate + 2 H2O + H(+) [RHEA:26152]
